Alternate Carbon Metabolism in Marmoricola aequoreus NRRL B 24464
Subsystem of EMBL GEMs Marmoricola aequoreus NRRL B 24464, a genome-scale metabolic model of Marmoricola aequoreus NRRL B 24464. It holds 73 reactions and 76 genes.
The model file names no subsystems; reactions are grouped by the subsystem or pathway that their identifiers have in BiGG, VMH, KEGG or MetaCyc, so a group may be only a fragment of its pathway.

reaction | equation | compartment | EC | gene rule | PMID
5-dehydro-D-gluconate reductase | 5-Dehydro-D-gluconate + H+ + NADPH <-> D-Gluconate + NADP+ | cytosol | 1.1.1.69 | WP_030484957.1 | -
Gluconokinase | ATP + D-Gluconate -> 6-Phospho-D-gluconate + ADP + H+ | cytosol | 2.7.1.12 | WP_030485457.1 | -
Adenosine hydrolase | Adenosine + H2O -> Adenine + D-Ribose | cytosol | 3.2.2.8 | WP_030485064.1 | -
Ribokinase | ATP + D-Ribose -> ADP + H+ + Alpha-D-Ribose 5-phosphate | cytosol | 2.7.1.15 | WP_030485065.1 or WP_084596946.1 | -
Alcohol dehydrogenase (methanol) | Methanol + NAD+ <-> Formaldehyde + H+ + NADH | cytosol | 1.1.1.244 | WP_030484294.1 or WP_051706432.1 | -
Alcohol dehydrogenase (glycerol) | D-Glyceraldehyde + H+ + NADH <-> Glycerol + NAD+ | cytosol | 1.1.1.72 | WP_030483701.1 | -
Glycerol kinase | ATP + Glycerol -> ADP + Glycerol 3-phosphate + H+ | cytosol | 2.7.1.30 | WP_030484549.1 or WP_030486057.1 | -
Alcohol dehydrogenase (butanol) | NAD+ + Butanol <-> Butanal + H+ + NADH | cytosol | 1.1.1, 1.1.1.- | WP_030483701.1 or WP_051706432.1 | -
Aldehyde dehydrogenase (butanal, NAD) | Butanal + H2O + NAD+ -> Butyrate (n-C4:0) + 2 H+ + NADH | cytosol | - | WP_030485030.1 | -
Butyraldehyde:ferredoxin oxidoreductase | Butanal + H2O + Ferredoxin (oxidized form 4:2) <-> Butyrate (n-C4:0) + 3 H+ + Ferredoxin (reduced form 4:2) | cytosol | - | - | -
3-methyl-2-oxopentanoate dehydrogenase (ferredoxin) | (S)-3-Methyl-2-oxopentanoate + CoA + Ferredoxin (oxidized form 4:2) <-> CO2 + H+ + 2-Methylbutanoyl-CoA + Ferredoxin (reduced form 4:2) | cytosol | - | - | -
Aldehyde dehydrogenase (phenylacetaldehyde, NAD) | H2O + NAD+ + Phenylacetaldehyde <-> 2 H+ + NADH + Phenylacetic acid | cytosol | 1.2.1.5 | WP_030485801.1 | -
Allantoate amidohydrolase | Allantoate + 2 H+ + 2 H2O -> CO2 + 2 Ammonium + (-)-Ureidoglycolate | cytosol | 3.5.3.9 | WP_030483862.1 | -
N-acetyl-D-mannosamine kinase | N-Acetyl-D-mannosamine + ATP -> N-Acetyl-D-mannosamine 6-phosphate + ADP + H+ | cytosol | 2.7.1.60 | WP_084596428.1 | -
N-acetylmannosamine 6-phosphate epimerase | N-Acetyl-D-mannosamine 6-phosphate <-> N-Acetyl-D-glucosamine 6-phosphate | cytosol | 5.1.3.9 | - | -
L-arabinose isomerase | L-Arabinose <-> L-Ribulose | cytosol | 5.3.1.4 | WP_030483800.1 | -
L-ribulokinase (L-ribulose) | ATP + L-Ribulose -> ADP + H+ + L-Ribulose 5-phosphate | cytosol | 2.7.1.16 | WP_030483798.1 or WP_030486066.1 | -
L-ribulose-phosphate 4-epimerase | L-Ribulose 5-phosphate <-> D-Xylulose 5-phosphate | cytosol | 5.1.3.4 | WP_030483799.1 | -
Arginine deiminase | L-Arginine + H2O -> L-Citrulline + Ammonium | cytosol | 3.5.3.6 | WP_030483234.1 or WP_030483474.1 | -
3,5-cyclic-nucleotide phosphodiesterase | H2O + Cyclic diguanosine monophosphate -> H+ + 5-Phosphoguanylyl(3->5)guanosine | cytosol | - | WP_030485283.1 or WP_030485848.1 or WP_036196081.1 or WP_051706686.1 or WP_084597239.1 | -
Cytidine hydrolase | Cytidine + H2O -> Cytosine + D-Ribose | cytosol | 3.2.2.8 | WP_030485064.1 | -
Deoxyribokinase | ATP + Deoxyribose -> 2-Deoxy-D-ribose 5-phosphate + ADP + H+ | cytosol | 2.7.1.15 | WP_030485065.1 or WP_084596946.1 | -
Deoxyribose-phosphate aldolase | 2-Deoxy-D-ribose 5-phosphate -> Acetaldehyde + Glyceraldehyde 3-phosphate | cytosol | 4.1.2.4 | WP_051706932.1 | -
Aldehyde dehydrogenase (acetaldehyde, NAD) | Acetaldehyde + H2O + NAD+ -> Acetate + 2 H+ + NADH | cytosol | 1.2.1.5 | WP_030483352.1 or WP_030485030.1 | -
Tagatose-bisphosphate aldolase | D-Tagatose 1,6-biphosphate <-> Dihydroxyacetone phosphate + Glyceraldehyde 3-phosphate | cytosol | 4.1.2.40 | - | -
Fructose-1-phosphate kinase | ATP + D-Fructose 1-phosphate -> ADP + D-Fructose 1,6-bisphosphate + H+ | cytosol | 2.7.1.56 | WP_030482377.1 | -
A-galactosidase (melibiose) | H2O + Melibiose -> D-Galactose + D-Glucose | cytosol | 3.2.1.22 | WP_051707191.1 | -
Galactokinase | ATP + D-Galactose <-> ADP + Alpha-D-Galactose 1-phosphate + H+ | cytosol | 2.7.1.6 | WP_051706537.1 | -
Xylose isomerase | D-Glucose <-> D-Fructose | cytosol | 5.3.1.5 | WP_030485168.1 | -
Hexokinase (D-fructose:ATP) | ATP + D-Fructose -> ADP + D-Fructose 6-phosphate + H+ | cytosol | 2.7.1.4 | WP_030482840.1 | -
Mannose-6-phosphate isomerase | D-Mannose 6-phosphate <-> D-Fructose 6-phosphate | cytosol | 5.3.1.8 | WP_030484796.1 or WP_084597300.1 | -
Galactitol-1-phosphate dehydrogenase | Galactitol 1-phosphate + NAD+ <-> H+ + NADH + D-Tagatose 6-phosphate | cytosol | 1.1.1.251, 1.1.1. | WP_030482374.1 | -
Phosphofructokinase | ATP + D-Tagatose 6-phosphate -> ADP + H+ + D-Tagatose 1,6-biphosphate | cytosol | 2.7.1.56 | WP_030482377.1 | -
Ketoinositol reductase | Myo-Inositol + NADP+ <-> H+ + NADPH + 2-Inosose | cytosol | - | WP_036196228.1 | -
B-galactosidase | H2O + Lactose -> D-Galactose + D-Glucose | periplasm | 3.2.1.23 | - | -
Lactaldehyde dehydrogenase | H2O + L-Lactaldehyde + NAD+ -> 2 H+ + L-Lactate + NADH | cytosol | 1.2.1.22 | WP_030485030.1 | -
Lacaldehyde reductase (S-propane-1,2-diol forming) | H+ + L-Lactaldehyde + NADH <-> (S)-Propane-1,2-diol + NAD+ | cytosol | 1.1.1.77 | WP_030483502.1 | -
Methylmalonyl-CoA mutase | Succinyl-CoA -> (S)-Methylmalonyl-CoA | cytosol | - | WP_030482679.1 | -
Methylmalonyl-CoA decarboxylase | H+ + (S)-Methylmalonyl-CoA -> CO2 + Propanoyl-CoA | cytosol | 4.1.1.9 | - | -
Methylmalonyl-CoA epimerase | (R)-Methylmalonyl-CoA <-> (S)-Methylmalonyl-CoA | cytosol | 5.1.99.1 | WP_030482604.1 or WP_030483735.1 | -
Methylmalonyl-CoA mutase | Succinyl-CoA -> (R)-Methylmalonyl-CoA | cytosol | 5.4.99.2 | WP_030482679.1 or (WP_030485048.1 and WP_030485049.1) or (WP_030485074.1 and WP_051706019.1) | -
Ring 1,2-phenylacetyl-CoA epoxidase (NADPH) | H+ + NADPH + O2 + Phenylacetyl-CoA -> H2O + NADP+ + Ring 1,2-epoxyphenylacetyl-CoA | cytosol | - | WP_030485977.1 and WP_030485980.1 and WP_051707279.1 and WP_051707280.1 and WP_084597351.1 | -
Ring 1,2-epoxyphenylacetyl-CoA isomerase (oxepin-CoA forming) | Ring 1,2-epoxyphenylacetyl-CoA <-> 2-oxepin-2(3H)-ylideneacetyl-CoA | cytosol | - | WP_030484710.1 | -
Oxepin-CoA hydrolase/ 3-oxo-5,6-dehydrosuberyl-CoA semialdehyde dehydrogenase (NADP+) | 2-oxepin-2(3H)-ylideneacetyl-CoA + 2 H2O + NADP+ -> 3-oxo-5,6-dehydrosuberyl-CoA + 2 H+ + NADPH | cytosol | - | WP_030485035.1 | -
3-oxo-5,6-dehydrosuberyl-CoA thiolase | 3-oxo-5,6-dehydrosuberyl-CoA + CoA -> 2,3-dehydroadipyl-CoA + Acetyl-CoA | cytosol | 2.3.1.223 | WP_030484429.1 and WP_030484710.1 | -
2,3-dehydroadipyl-CoA hydratase | 2,3-dehydroadipyl-CoA + H2O <-> (3S)-3-Hydroxyadipyl-CoA | cytosol | 4.2.1.17 | WP_030484484.1 | -
3-hydroxyadipyl-CoA dehydrogenase (NAD+) | (3S)-3-Hydroxyadipyl-CoA + NAD+ <-> H+ + NADH + 3-Oxoadipyl-CoA | cytosol | 1.1.1.35 | WP_030483113.1 | -
Phosphoglycolate phosphatase | 2-Phosphoglycolate + H2O -> Glycolate + Phosphate | cytosol | 3.1.3.18 | WP_030484324.1 or WP_030486130.1 | -
Glycolate oxidase | Glycolate + Ubiquinone-8 -> Glyoxylate + Ubiquinol-8 | cytosol | - | WP_030483722.1 | -
Glycolate oxidase | Glycolate + Menaquinone 8 -> Glyoxylate + Menaquinol 8 | cytosol | - | WP_030483722.1 | -
Glycolate oxidase | 2-Demethylmenaquinone 8 + Glycolate -> 2-Demethylmenaquinol 8 + Glyoxylate | cytosol | - | WP_030483722.1 | -
Phosphoglucomutase | D-Glucose 1-phosphate <-> D-Glucose 6-phosphate | cytosol | 5.4.2.5 | WP_030484125.1 or WP_030484506.1 | -
Alpha,alpha-trehalose-phosphate synthase (UDP-forming) | D-Glucose 6-phosphate + UDPglucose -> H+ + Alpha,alpha'-Trehalose 6-phosphate + UDP | cytosol | 2.4.1.15 | WP_051706713.1 | -
Trehalose-6-phosphate hydrolase | H2O + Alpha,alpha'-Trehalose 6-phosphate -> D-Glucose 6-phosphate + D-Glucose | cytosol | 3.2.1.93 | WP_030483559.1 | -
Trehalose-phosphatase | H2O + Alpha,alpha'-Trehalose 6-phosphate -> Phosphate + Trehalose | cytosol | 3.1.3.12 | WP_036195397.1 | -
Maltose trehalose isomerase | Trehalose <-> Maltose | cytosol | 5.4.99.16 | WP_051705991.1 | -
Amylomaltase (maltotriose) | Maltose + Maltotriose -> D-Glucose + Maltotetraose | cytosol | 2.4.1.25 | WP_030485086.1 | -
Amylomaltase (maltotetraose) | Maltose + Maltotetraose -> D-Glucose + Maltopentaose | cytosol | 2.4.1.25 | WP_030485086.1 | -
Amylomaltase (maltopentaose) | Maltose + Maltopentaose -> D-Glucose + Maltohexaose | cytosol | 2.4.1.25 | WP_030485086.1 | -
Amylomaltase (maltohexaose) | Maltose + Maltohexaose -> D-Glucose + Maltoheptaose | cytosol | 2.4.1.25 | WP_030485086.1 | -
Maltodextrin glucosidase (maltoheptaose) | H2O + Maltoheptaose -> D-Glucose + Maltohexaose | cytosol | 3.2.1.20 | WP_030483559.1 or WP_051707191.1 | -
Maltodextrin glucosidase (maltohexaose) | H2O + Maltohexaose -> D-Glucose + Maltopentaose | cytosol | 3.2.1.20 | WP_030483559.1 or WP_051707191.1 | -
Maltodextrin glucosidase (maltopentaose) | H2O + Maltopentaose -> D-Glucose + Maltotetraose | cytosol | 3.2.1.74 | WP_030483559.1 or WP_051707191.1 | -
Maltodextrin glucosidase (maltotetraose) | H2O + Maltotetraose -> D-Glucose + Maltotriose | cytosol | - | WP_030483559.1 or WP_051707191.1 | -
Maltodextrin glucosidase (maltotriose) | H2O + Maltotriose -> D-Glucose + Maltose | cytosol | 3.2.1.20 | WP_030483559.1 or WP_051707191.1 | -
Phosphomannomutase | D-Mannose 1-phosphate <-> D-Mannose 6-phosphate | cytosol | 5.4.2.8 | WP_030482600.1 or WP_030482950.1 or WP_030484967.1 | -
Sucrose hydrolyzing enzyme | H2O + Sucrose -> D-Fructose + D-Glucose | cytosol | 3.2.1.48 | WP_030483559.1 | -
UDPglucose 4-epimerase | UDPglucose <-> UDPgalactose | cytosol | 5.1.3.2 | WP_030483265.1 or WP_030485145.1 or WP_030485841.1 or WP_051706113.1 or WP_084596592.1 or WP_084597277.1 | -
Uridine hydrolase | H2O + Uridine -> D-Ribose + Uracil | cytosol | 3.2.2.3 | WP_030485064.1 | -
Xylose isomerase | D-Xylose <-> D-Xylulose | cytosol | 5.3.1.5 | WP_030485168.1 | -
Xylulokinase | ATP + D-Xylulose -> ADP + H+ + D-Xylulose 5-phosphate | cytosol | 2.7.1.17 | WP_030485167.1 or WP_030486066.1 | -
Formyl-CoA Transferase | Formyl-CoA + Oxalate <-> Formate + Oxalyl-CoA | cytosol | 2.8.3.16 | WP_051706762.1 or WP_051707016.1 | -
Oxalyl-CoA decarboxylase | H+ + Oxalyl-CoA -> CO2 + Formyl-CoA | cytosol | 4.1.1.8 | - | -